Clusters of the STRING functional association network
Organism: Vibrio mediterranei

Mostly uncharacterized, incl. Predicted Permease Membrane Region, and PapC N-terminal domain: SBO07982.1, yihS, SBO08792.1, SBO09070.1, SBO09219.1, ycdX_2, coaA_1, yceB, SBO09575.1, SBO09576.1, SBO09577.1, oprF_4, SBO09579.1, SBO09580.1, SBO09581.1, faeE, fimD_1, SBO09584.1, SBO09785.1, SBO09786.1, yeeA, yjjP, SBO10125.1, slyA_1, hslJ, tar, aspT_1, SBO10900.1, marR_2, SBO10902.1, SBO10903.1, SBO11561.1, rny, SBO11563.1, aspT_2, SBO12148.1, SBO12149.1, fimD_2, SBO12151.1, SBO12152.1, aspT_3, SBO12601.1, aaeA_4, aaeB_2, SBO12604.1, SBO12605.1, SBO12606.1, asD_2, aspT_4
Mostly uncharacterized, incl. Predicted Permease Membrane Region, and PapC N-terminal domain: SBO07982.1, SBO08792.1, yceB, SBO09575.1, SBO09576.1, SBO09577.1, oprF_4, SBO09579.1, SBO09580.1, SBO09581.1, faeE, fimD_1, SBO09584.1, SBO09785.1, SBO09786.1, yeeA, yjjP, SBO10125.1, hslJ, tar, aspT_1, aspT_2, SBO12148.1, SBO12149.1, fimD_2, SBO12151.1, SBO12152.1, aspT_3, SBO12601.1, aaeA_4, aaeB_2, SBO12604.1, SBO12605.1, SBO12606.1, asD_2, aspT_4
Mixed, incl. Predicted Permease Membrane Region, and Threonine/Serine exporter, ThrE: SBO07982.1, SBO08792.1, yceB, SBO09785.1, SBO09786.1, yeeA, yjjP, SBO10125.1, hslJ, tar, aspT_1, aspT_2, aspT_3, SBO12601.1, aaeA_4, aaeB_2, SBO12604.1, SBO12605.1, SBO12606.1, asD_2, aspT_4
Mixed, incl. Predicted Permease Membrane Region, and Threonine/Serine exporter, ThrE: SBO07982.1, SBO08792.1, yceB, SBO09785.1, SBO09786.1, yeeA, yjjP, SBO10125.1, hslJ, tar, aspT_1, aspT_2, aspT_3, asD_2, aspT_4
Mixed, incl. Threonine/Serine exporter, ThrE, and Putative threonine/serine exporter: SBO07982.1, yceB, yeeA, yjjP, SBO10125.1, aspT_2
Mixed, incl. Porin-like glycoporin RafY, and Protein of unknown function DUF4250: SBO08792.1, SBO09785.1, SBO09786.1, hslJ, tar
Mixed, incl. Fusaric acid resistance protein family, and HlyD family secretion protein: SBO12601.1, aaeA_4, aaeB_2, SBO12604.1, SBO12605.1, SBO12606.1
Mixed, incl. PapC N-terminal domain, and Pili and flagellar-assembly chaperone, PapD N-terminal domain: SBO09575.1, SBO09576.1, SBO09577.1, oprF_4, SBO09579.1, SBO09580.1, SBO09581.1, faeE, fimD_1, SBO09584.1, SBO12148.1, SBO12149.1, fimD_2, SBO12151.1, SBO12152.1
Mixed, incl. PapC N-terminal domain, and Cellular response to radiation: SBO09575.1, SBO09576.1, SBO09577.1, oprF_4, SBO09579.1, SBO09580.1, SBO09581.1, faeE, fimD_1, SBO09584.1
Mixed, incl. PapC N-terminal domain, and Pili and flagellar-assembly chaperone, PapD N-terminal domain: SBO09580.1, SBO09581.1, faeE, fimD_1, SBO09584.1
Mixed, incl. Cellular response to radiation, and OmpA-like transmembrane domain: SBO09575.1, SBO09576.1, SBO09577.1, oprF_4, SBO09579.1
Mixed, incl. PapC N-terminal domain, and Pili and flagellar-assembly chaperone, PapD N-terminal domain: SBO12148.1, SBO12149.1, fimD_2, SBO12151.1, SBO12152.1
Mixed, incl. Protein of unknown function (DUF2798), and Helix_turn_helix multiple antibiotic resistance protein: yihS, SBO09070.1, SBO09219.1, ycdX_2, coaA_1, slyA_1, SBO10900.1, marR_2, SBO10902.1, SBO10903.1, SBO11561.1, rny, SBO11563.1
Mixed, incl. Pantothenate kinase activity, and N-acylglucosamine 2-epimerase (GlcNAc 2-epimerase): yihS, SBO09219.1, ycdX_2, coaA_1, slyA_1
Protein of unknown function (DUF2798), and Helix_turn_helix multiple antibiotic resistance protein: SBO09070.1, SBO10900.1, marR_2, SBO10902.1, SBO10903.1
DUS-like, FMN-binding domain, and DNA methylase: dusC_1, rsmE, fis, dusC_2, prmA
LysR substrate binding domain: dmlR_1, allS_1, dmlR_2, allS_2, gcvA_1, cysL_1, gcvA_2, SBO08375.1, dmlR_4, cynR_2, dmlR_5, dmlR_6, gltR_1, oxyR_1, catM_1, dmlR_7, leuO_4, cynR_3, allS_3, gbpR, cynR_4, cynR_5, dmlR_8, oxyR_2, dmlR_10, cbl, cysL_2, gcvA_3, gcvA_5, gltR_2, gcvA_6, dmlR_11, cynR_6, dmlR_12, ampR, dmlR_13, gcvA_7, allS_5, gcvA_8, allS_6, gcvA_9, dmlR_14, cynR_7, gcvA_10, yofA_2, catM_2, dmlR_15, oxyR_3, oxyR_4, dmlR_17, gcvA_11, SBO12689.1, allS_7, gltC_3, cmpR, allS_8
LysR substrate binding domain: dmlR_1, allS_1, dmlR_2, gcvA_1, cysL_1, dmlR_4, cynR_2, dmlR_5, dmlR_6, gltR_1, oxyR_1, catM_1, dmlR_7, leuO_4, cynR_3, allS_3, gbpR, cynR_4, cynR_5, dmlR_8, oxyR_2, dmlR_10, cbl, cysL_2, gcvA_3, gcvA_5, gltR_2, gcvA_6, dmlR_11, cynR_6, dmlR_12, ampR, dmlR_13, gcvA_7, allS_5, gcvA_8, allS_6, gcvA_9, dmlR_14, cynR_7, gcvA_10, yofA_2, catM_2, dmlR_15, oxyR_3, oxyR_4, dmlR_17, gcvA_11, gltC_3, cmpR, allS_8
LysR substrate binding domain: dmlR_1, allS_1, dmlR_2, gcvA_1, cysL_1, dmlR_4, cynR_2, dmlR_5, dmlR_6, gltR_1, oxyR_1, catM_1, dmlR_7, cynR_3, allS_3, cynR_4, cynR_5, oxyR_2, dmlR_10, cbl, cysL_2, gcvA_3, gcvA_5, gcvA_6, dmlR_11, cynR_6, dmlR_12, ampR, dmlR_13, gcvA_7, allS_5, gcvA_8, allS_6, gcvA_9, dmlR_14, cynR_7, gcvA_10, yofA_2, catM_2, dmlR_15, oxyR_3, oxyR_4, dmlR_17, gcvA_11, cmpR, allS_8
LysR substrate binding domain: dmlR_1, allS_1, dmlR_2, gcvA_1, cysL_1, dmlR_4, cynR_2, dmlR_5, oxyR_1, catM_1, dmlR_7, cynR_3, allS_3, cynR_4, cynR_5, oxyR_2, dmlR_10, cysL_2, gcvA_3, dmlR_11, cynR_6, dmlR_12, ampR, dmlR_13, gcvA_7, allS_5, gcvA_8, allS_6, gcvA_9, dmlR_14, yofA_2, catM_2, dmlR_15, oxyR_3, oxyR_4, dmlR_17, gcvA_11, cmpR
LysR substrate binding domain: allS_1, dmlR_2, gcvA_1, cysL_1, dmlR_4, cynR_2, dmlR_5, oxyR_1, catM_1, cynR_3, cynR_4, cynR_5, gcvA_3, dmlR_11, cynR_6, dmlR_12, ampR, dmlR_13, allS_6, yofA_2, catM_2, dmlR_15, oxyR_4
LysR substrate binding domain: allS_1, dmlR_2, gcvA_1, cysL_1, dmlR_5, oxyR_1, catM_1, cynR_3, cynR_4, gcvA_3, dmlR_11, cynR_6, dmlR_12, allS_6, yofA_2, dmlR_15
LysR substrate binding domain: gcvA_1, cysL_1, dmlR_5, oxyR_1, catM_1, cynR_3, cynR_4, gcvA_3, cynR_6, yofA_2
DNA-binding transcription repressor activity, and LysR substrate binding domain: gcvA_1, cynR_3, cynR_4, cynR_6, yofA_2
LysR substrate binding domain: dmlR_4, cynR_2, cynR_5, ampR, catM_2, oxyR_4
LysR, substrate-binding, and LysR substrate binding domain: dmlR_1, dmlR_7, oxyR_2, cysL_2, gcvA_7, allS_5, gcvA_9, oxyR_3
LysR substrate binding domain: dmlR_6, gltR_1, cbl, gcvA_5, gcvA_6, cynR_7, gcvA_10, allS_8
Bacterial regulatory helix-turn-helix protein, lysR family: leuO_1, nodD2_1, ybdO, nodD2_2, nodD2_3, leuO_3, nodD2_4, leuO_5, nodD2_5, leuO_7, leuO_8, leuO_9, leuO_10, syrM1_3, leuO_11, nodD2_6
Bacterial regulatory helix-turn-helix protein, lysR family: leuO_1, nodD2_1, nodD2_2, nodD2_4, leuO_5, nodD2_5, leuO_7, leuO_8, leuO_10, syrM1_3, leuO_11
Bacterial regulatory helix-turn-helix protein, lysR family: nodD2_2, nodD2_4, leuO_5, leuO_7, leuO_8, leuO_11
Mixed, incl. PLP-binding barrel, and rRNA catabolic process: rdgB, SBO12125.1, SBO12126.1, proC, SBO12128.1, rph
protein-DNA complex: leuO_1, nodD2_1, nodD2_5, leuO_10, syrM1_3
SnoaL-like domain, and Dephosphorylation: ywrO_1, dmlR_9, yihX, yybR, SBO09726.1
Helix_turn_helix, arabinose operon control protein: cdhR_1, norM_1, rhaR_1, melR, soxR, btr_1, rhaR_2, zntA, tetD_1, marA, adaA, cdhR_3, soxS, gadX, btr_2, btr_3, araC
Helix_turn_helix, arabinose operon control protein: cdhR_1, melR, btr_1, rhaR_2, tetD_1, marA, adaA, cdhR_3, gadX, btr_2, btr_3, araC
Helix_turn_helix, arabinose operon control protein: cdhR_1, btr_1, marA, adaA, cdhR_3, btr_2, btr_3
DNA binding HTH domain, AraC-type, and Helix_turn_helix, arabinose operon control protein: melR, rhaR_2, tetD_1, gadX, araC
Mixed, incl. Helix_turn_helix, arabinose operon control protein, and Bacterial regulatory proteins, tetR family: SBO08058.1, ureR_1, SBO08440.1, virS_1, yciC_1, appY_1, SBO08517.1, SBO08584.1, ripA_1, ydhC_1, ripA_2, ycaD, SBO08781.1, SBO09056.1, yihG_1, virS_2, SBO10450.1, SBO10451.1, SBO10452.1, nemR_1, ureR_2, SBO10661.1, SBO10893.1, ytrB, ytrA, SBO10896.1, SBO10897.1, appY_2, rutR_1, ulaG_2, SBO11051.1, SBO11057.1, SBO11305.1, appY_3, rhaS_2, appY_4, srpR
Mixed, incl. Helix_turn_helix, arabinose operon control protein, and MaoC like domain: SBO08058.1, ureR_1, SBO08440.1, virS_1, yciC_1, SBO08584.1, ripA_1, SBO09056.1, yihG_1, virS_2, SBO10450.1, SBO10451.1, SBO10452.1, nemR_1, ureR_2, SBO10661.1, SBO11057.1, SBO11305.1, appY_3, rhaS_2, appY_4, srpR
Helix_turn_helix, arabinose operon control protein, and MaoC like domain: SBO08058.1, ureR_1, SBO08440.1, SBO08584.1, ripA_1, SBO09056.1, yihG_1, virS_2, ureR_2, SBO11057.1, SBO11305.1, appY_3, rhaS_2, appY_4
